One subsystem of 1870995.7 (emmamglass/ProbioticsAndWomensHealth), a genome-scale metabolic model of Actinotignum timonense: 7 reactions and 6 genes.
The model file names no subsystems; reactions are grouped by the subsystem or pathway that their identifiers have in BiGG, VMH, KEGG or MetaCyc, so a group may be only a fragment of its pathway.
Identifiers like pacd:EGX94_08965 are KEGG genes, often of other species, which seem to stand in for this genome's matching genes.

1. NAD-dependent threonine 4-phosphate dehydrogenase, EC 1.1.1.262
   4-(Phosphonooxy)-threonine + NAD <=> 2-Amino-3-oxo-4-phosphonooxybutyrate + NADH + H+  (cytosol)
   Genes: pacd:EGX94_08965 or rhj:HZY79_12550

2. rxn05116
   H+ + 2-Amino-3-oxo-4-phosphonooxybutyrate => 3-Amino-2-oxopropyl phosphate + CO2  (cytosol)
   Genes: pacd:EGX94_08965 or rhj:HZY79_12550

3. O-Phospho-4-hydroxy-L-threonine phospho-lyase (adding water), EC 4.2.3.1
   H2O + 4-(Phosphonooxy)-threonine => 4-Hydroxy-L-threonine + Phosphate  (cytosol)
   Genes: asg:FB03_04740

4. PYRIDOXINE-4-DEHYDROGENASE-RXN, EC 1.1.1.65
   Pyridoxol + NADP <=> Pyridoxal + NADPH + H+  (cytosol)
   Genes: rru:Rru_A1059 or rpc:RPC_0451

5. Rxnbwi-11.D, EC 2.7.1.35
   ATP + Pyridoxal <=> Pyridoxal phosphate + ADP + H+  (cytosol)
   Genes: asg:FB03_06440

6. 2.7.1.35 (Plastidal), EC 2.7.1.-
   ATP + Pyridoxol <=> Pyridoxine phosphate + ADP + H+  (cytosol)
   Genes: asg:FB03_06440

7. 2.7.1.35 (Plastidal)
   PM + ATP <=> Pyridoxamine phosphate + ADP + H+  (cytosol)
   Genes: asg:FB03_06440

Genes: pacd:EGX94_08965, rhj:HZY79_12550, asg:FB03_04740, rru:Rru_A1059, rpc:RPC_0451, asg:FB03_06440

Subsystem: Vitamin B6 metabolism